L-tryptophan biosynthesis in Yersinia enterocolitica

Class: Amino-acid biosynthesis. Proteins placed by automatic annotation (unreviewed entries).

Sub-pathway: L-tryptophan from chorismate
Step 1 of 5: anthranilate synthase (EC 4.1.3.27). Genes: trpE (I7IWM6)
  chorismate + L-glutamine = anthranilate + pyruvate + L-glutamate + H(+) [RHEA:21732]
